Organism: Winogradskyella arenosi. Proteins placed by automatic annotation (unreviewed entries).

Member: 3-hydroxyacyl-CoA dehydrogenase (EC 1.1.1.35). Genes: DFQ08_103274 (A0A368ZHG3)
  a (3S)-3-hydroxyacyl-CoA + NAD(+) = a 3-oxoacyl-CoA + NADH + H(+) [RHEA:22432]

Pathway: fatty acid beta-oxidation (lipid metabolism) in Winogradskyella arenosi.
